Type II secretion/Type IV pili in Roseobacter litoralis Och 149

Genome GCF_000154785.2 (Alphaproteobacteria); 2 of 27 orthologous groups present.

- PilF, Type IV pilus assembly pilotin PilF, contains TPR repeats (COG3063): RLO149_RS14085 (WP_013962769.1, 193 aa)
- PilJ, PilJ domain of type IV pilus chemoreceptor PilJ (COG6004): RLO149_RS11780 (WP_013962319.1, 688 aa)
Not found in this genome: EpsS (COG6003), FimT (COG4970), GspC (COG3031), GspD (COG1450), GspE (COG2804), GspF (COG1459), GspL (COG4972), GspM (COG3166), GspN (COG6001), GspO (COG1989), GspO (COG2165), GspS (COG6002), ComE (COG4796), PulJ (COG4795), PilO (COG3167), FimV (COG3170), PilA (COG4969), PilE (COG4968), PilT (COG2805), PilV (COG4967), PilW (COG4966), PilX (COG4726), PilY1 (COG3419), PilX2 (COG6006), PilY2 (COG6005)
